A KEGG organism pathway
Organism: Tatumella citrea (Prokaryotes > Bacteria > Enterobacteria > Tatumella)
The steps and any description are KEGG's general ones. This genome's genes are matched to them by orthology.

Reaction sequence 1 (genes listed for only part of it)
(1) Palmitoyl-CoA => trans-Hexadec-2-enoyl-CoA. Palmitoyl-CoA + FAD <=> trans-Hexadec-2-enoyl-CoA + FADH2 (R01279, EC 1.3.99.-). Catalysed by acyl-CoA dehydrogenase: fadE (A7K98_15545).
(2) trans-Hexadec-2-enoyl-CoA <=> (S)-3-Hydroxyhexadecanoyl-CoA. (S)-3-Hydroxyhexadecanoyl-CoA <=> trans-Hexadec-2-enoyl-CoA + H2O (R04738, EC 4.2.1.17). Catalysed by 3-hydroxyacyl-CoA dehydrogenase / enoyl-CoA hydratase / 3-hydroxybutyryl-CoA epimerase: A7K98_13880; 3-hydroxyacyl-CoA dehydrogenase / enoyl-CoA hydratase / 3-hydroxybutyryl-CoA epimerase / enoyl-CoA isomerase: A7K98_18500.
(3) (S)-3-Hydroxyhexadecanoyl-CoA <=> 3-Oxopalmitoyl-CoA. (S)-3-Hydroxyhexadecanoyl-CoA + NAD+ <=> 3-Oxopalmitoyl-CoA + NADH + H+ (R04737, EC 1.1.1.35). Catalysed by 3-hydroxyacyl-CoA dehydrogenase / enoyl-CoA hydratase / 3-hydroxybutyryl-CoA epimerase: A7K98_13880; 3-hydroxyacyl-CoA dehydrogenase / enoyl-CoA hydratase / 3-hydroxybutyryl-CoA epimerase / enoyl-CoA isomerase: A7K98_18500.
(4) 3-Oxopalmitoyl-CoA <=> Tetradecanoyl-CoA + Acetyl-CoA. Tetradecanoyl-CoA + Acetyl-CoA <=> CoA + 3-Oxopalmitoyl-CoA (R03991, EC 2.3.1.16). Catalysed by acetyl-CoA acyltransferase: A7K98_13885, fadA (A7K98_18505).
(5) Tetradecanoyl-CoA => trans-Tetradec-2-enoyl-CoA. Tetradecanoyl-CoA + FAD <=> trans-Tetradec-2-enoyl-CoA + FADH2 (R03990, EC 1.3.99.-). Catalysed by acyl-CoA dehydrogenase: fadE.
(6) trans-Tetradec-2-enoyl-CoA <=> (S)-3-Hydroxytetradecanoyl-CoA. (S)-3-Hydroxytetradecanoyl-CoA <=> trans-Tetradec-2-enoyl-CoA + H2O (R04740, EC 4.2.1.17). Catalysed by 3-hydroxyacyl-CoA dehydrogenase / enoyl-CoA hydratase / 3-hydroxybutyryl-CoA epimerase: A7K98_13880; 3-hydroxyacyl-CoA dehydrogenase / enoyl-CoA hydratase / 3-hydroxybutyryl-CoA epimerase / enoyl-CoA isomerase: A7K98_18500.
(7) (S)-3-Hydroxytetradecanoyl-CoA <=> 3-Oxotetradecanoyl-CoA. (S)-3-Hydroxytetradecanoyl-CoA + NAD+ <=> 3-Oxotetradecanoyl-CoA + NADH (R04739, EC 1.1.1.35). Catalysed by 3-hydroxyacyl-CoA dehydrogenase / enoyl-CoA hydratase / 3-hydroxybutyryl-CoA epimerase: A7K98_13880; 3-hydroxyacyl-CoA dehydrogenase / enoyl-CoA hydratase / 3-hydroxybutyryl-CoA epimerase / enoyl-CoA isomerase: A7K98_18500.
(8) 3-Oxotetradecanoyl-CoA <=> Lauroyl-CoA + Acetyl-CoA. Lauroyl-CoA + Acetyl-CoA <=> CoA + 3-Oxotetradecanoyl-CoA (R03858, EC 2.3.1.16). Catalysed by acetyl-CoA acyltransferase: A7K98_13885, fadA.
(9) Lauroyl-CoA => 2-trans-Dodecenoyl-CoA. Lauroyl-CoA + FAD <=> 2-trans-Dodecenoyl-CoA + FADH2 (R03857, EC 1.3.99.-). Catalysed by acyl-CoA dehydrogenase: fadE.
(10) 2-trans-Dodecenoyl-CoA <=> (S)-3-Hydroxydodecanoyl-CoA. (S)-3-Hydroxydodecanoyl-CoA <=> 2-trans-Dodecenoyl-CoA + H2O (R04170, EC 4.2.1.17). Catalysed by 3-hydroxyacyl-CoA dehydrogenase / enoyl-CoA hydratase / 3-hydroxybutyryl-CoA epimerase: A7K98_13880; 3-hydroxyacyl-CoA dehydrogenase / enoyl-CoA hydratase / 3-hydroxybutyryl-CoA epimerase / enoyl-CoA isomerase: A7K98_18500.
(11) (S)-3-Hydroxydodecanoyl-CoA <=> 3-Oxododecanoyl-CoA. (S)-3-Hydroxydodecanoyl-CoA + NAD+ <=> 3-Oxododecanoyl-CoA + NADH + H+ (R04741, EC 1.1.1.35). Catalysed by 3-hydroxyacyl-CoA dehydrogenase / enoyl-CoA hydratase / 3-hydroxybutyryl-CoA epimerase: A7K98_13880; 3-hydroxyacyl-CoA dehydrogenase / enoyl-CoA hydratase / 3-hydroxybutyryl-CoA epimerase / enoyl-CoA isomerase: A7K98_18500.
(12) 3-Oxododecanoyl-CoA <=> Decanoyl-CoA + Acetyl-CoA. Decanoyl-CoA + Acetyl-CoA <=> CoA + 3-Oxododecanoyl-CoA (R04742, EC 2.3.1.16). Catalysed by acetyl-CoA acyltransferase: A7K98_13885, fadA.
(13) Decanoyl-CoA => trans-Dec-2-enoyl-CoA. Decanoyl-CoA + FAD <=> trans-Dec-2-enoyl-CoA + FADH2 (R04754, EC 1.3.99.-). Catalysed by acyl-CoA dehydrogenase: fadE.
(14) trans-Dec-2-enoyl-CoA <=> (S)-Hydroxydecanoyl-CoA. (S)-Hydroxydecanoyl-CoA <=> trans-Dec-2-enoyl-CoA + H2O (R04744, EC 4.2.1.17). Catalysed by 3-hydroxyacyl-CoA dehydrogenase / enoyl-CoA hydratase / 3-hydroxybutyryl-CoA epimerase: A7K98_13880; 3-hydroxyacyl-CoA dehydrogenase / enoyl-CoA hydratase / 3-hydroxybutyryl-CoA epimerase / enoyl-CoA isomerase: A7K98_18500.
(15) (S)-Hydroxydecanoyl-CoA <=> 3-Oxodecanoyl-CoA. Reaction R04743. No gene is listed for this step.
(16) 3-Oxodecanoyl-CoA <=> Octanoyl-CoA + Acetyl-CoA. Octanoyl-CoA + Acetyl-CoA <=> CoA + 3-Oxodecanoyl-CoA (R03778, EC 2.3.1.16). Catalysed by acetyl-CoA acyltransferase: A7K98_13885, fadA.
(17) Octanoyl-CoA => trans-Oct-2-enoyl-CoA. Octanoyl-CoA + FAD <=> trans-Oct-2-enoyl-CoA + FADH2 (R03777, EC 1.3.99.-). Catalysed by acyl-CoA dehydrogenase: fadE.
(18) trans-Oct-2-enoyl-CoA <=> (S)-3-Hydroxyoctanoyl-CoA. (S)-3-Hydroxyoctanoyl-CoA <=> trans-Oct-2-enoyl-CoA + H2O (R04746, EC 4.2.1.17). Catalysed by 3-hydroxyacyl-CoA dehydrogenase / enoyl-CoA hydratase / 3-hydroxybutyryl-CoA epimerase: A7K98_13880; 3-hydroxyacyl-CoA dehydrogenase / enoyl-CoA hydratase / 3-hydroxybutyryl-CoA epimerase / enoyl-CoA isomerase: A7K98_18500.
(19) (S)-3-Hydroxyoctanoyl-CoA <=> 3-Oxooctanoyl-CoA. (S)-3-Hydroxyoctanoyl-CoA + NAD+ <=> 3-Oxooctanoyl-CoA + NADH + H+ (R04745, EC 1.1.1.35). Catalysed by 3-hydroxyacyl-CoA dehydrogenase / enoyl-CoA hydratase / 3-hydroxybutyryl-CoA epimerase: A7K98_13880; 3-hydroxyacyl-CoA dehydrogenase / enoyl-CoA hydratase / 3-hydroxybutyryl-CoA epimerase / enoyl-CoA isomerase: A7K98_18500.
(20) 3-Oxooctanoyl-CoA <=> Hexanoyl-CoA + Acetyl-CoA. Hexanoyl-CoA + Acetyl-CoA <=> CoA + 3-Oxooctanoyl-CoA (R04747, EC 2.3.1.16). Catalysed by acetyl-CoA acyltransferase: A7K98_13885, fadA.
(21) Hexanoyl-CoA => trans-Hex-2-enoyl-CoA. Hexanoyl-CoA + FAD <=> trans-Hex-2-enoyl-CoA + FADH2 (R04751, EC 1.3.99.-). Catalysed by acyl-CoA dehydrogenase: fadE.
(22) trans-Hex-2-enoyl-CoA <=> (S)-Hydroxyhexanoyl-CoA. (S)-Hydroxyhexanoyl-CoA <=> trans-Hex-2-enoyl-CoA + H2O (R04749, EC 4.2.1.17). Catalysed by 3-hydroxyacyl-CoA dehydrogenase / enoyl-CoA hydratase / 3-hydroxybutyryl-CoA epimerase: A7K98_13880; 3-hydroxyacyl-CoA dehydrogenase / enoyl-CoA hydratase / 3-hydroxybutyryl-CoA epimerase / enoyl-CoA isomerase: A7K98_18500.
(23) (S)-Hydroxyhexanoyl-CoA <=> 3-Oxohexanoyl-CoA. (S)-Hydroxyhexanoyl-CoA + NAD+ <=> 3-Oxohexanoyl-CoA + NADH + H+ (R04748, EC 1.1.1.35). Catalysed by 3-hydroxyacyl-CoA dehydrogenase / enoyl-CoA hydratase / 3-hydroxybutyryl-CoA epimerase: A7K98_13880; 3-hydroxyacyl-CoA dehydrogenase / enoyl-CoA hydratase / 3-hydroxybutyryl-CoA epimerase / enoyl-CoA isomerase: A7K98_18500.
(24) 3-Oxohexanoyl-CoA <=> Butanoyl-CoA + Acetyl-CoA. Acetyl-CoA + Butanoyl-CoA <=> CoA + 3-Oxohexanoyl-CoA (R01177, EC 2.3.1.16, 2.3.1.9). Catalysed by acetyl-CoA C-acetyltransferase: A7K98_09525; acetyl-CoA acyltransferase: A7K98_13885, fadA.
(25) Butanoyl-CoA => Crotonoyl-CoA. Butanoyl-CoA + FAD <=> FADH2 + Crotonoyl-CoA (R01175, EC 1.3.99.-). Catalysed by acyl-CoA dehydrogenase: fadE.
(26) Crotonoyl-CoA <=> (S)-3-Hydroxybutanoyl-CoA. (S)-3-Hydroxybutanoyl-CoA <=> Crotonoyl-CoA + H2O (R03026, EC 4.2.1.17). Catalysed by 3-hydroxyacyl-CoA dehydrogenase / enoyl-CoA hydratase / 3-hydroxybutyryl-CoA epimerase: A7K98_13880; 3-hydroxyacyl-CoA dehydrogenase / enoyl-CoA hydratase / 3-hydroxybutyryl-CoA epimerase / enoyl-CoA isomerase: A7K98_18500.
(27) (S)-3-Hydroxybutanoyl-CoA <=> Acetoacetyl-CoA. (S)-3-Hydroxybutanoyl-CoA + NAD+ <=> Acetoacetyl-CoA + NADH + H+ (R01975, EC 1.1.1.35). Catalysed by 3-hydroxyacyl-CoA dehydrogenase / enoyl-CoA hydratase / 3-hydroxybutyryl-CoA epimerase: A7K98_13880; 3-hydroxyacyl-CoA dehydrogenase / enoyl-CoA hydratase / 3-hydroxybutyryl-CoA epimerase / enoyl-CoA isomerase: A7K98_18500.
(28) Acetoacetyl-CoA <=> Acetyl-CoA. 2 Acetyl-CoA <=> CoA + Acetoacetyl-CoA (R00238, EC 2.3.1.16, 2.3.1.9). Catalysed by acetyl-CoA C-acetyltransferase: A7K98_09525; acetyl-CoA acyltransferase: A7K98_13885, fadA.

Further reactions
  Hexadecanoic acid <=> Palmitoyl-CoA. ATP + Hexadecanoic acid + CoA <=> AMP + Palmitoyl-CoA + Diphosphate (R01280, EC 6.2.1.3). Catalysed by long-chain-fatty-acid---CoA ligase: A7K98_09520, A7K98_10560.
  (S)-3-Hydroxybutanoyl-CoA <=> (R)-3-Hydroxybutanoyl-CoA (R03276, EC 5.1.2.3). Catalysed by 3-hydroxyacyl-CoA dehydrogenase / enoyl-CoA hydratase / 3-hydroxybutyryl-CoA epimerase: A7K98_13880; 3-hydroxyacyl-CoA dehydrogenase / enoyl-CoA hydratase / 3-hydroxybutyryl-CoA epimerase / enoyl-CoA isomerase: A7K98_18500.
  Acyl-carrier protein + Long-chain fatty acid <=> Long-chain acyl-[acyl-carrier protein]. ATP + Long-chain fatty acid + Acyl-carrier protein <=> AMP + Diphosphate + Long-chain acyl-[acyl-carrier protein] (R01406, EC 6.2.1.20). Catalysed by acyl-[acyl-carrier-protein]-phospholipid O-acyltransferase / long-chain-fatty-acid--[acyl-carrier-protein] ligase: A7K98_04440.
  cis,cis-3,6-Dodecadienoyl-CoA <=> trans,cis-Lauro-2,6-dienoyl-CoA (R04756, EC 5.3.3.8). Catalysed by 3-hydroxyacyl-CoA dehydrogenase / enoyl-CoA hydratase / 3-hydroxybutyryl-CoA epimerase / enoyl-CoA isomerase: A7K98_18500.
  Primary alcohol <=> Aldehyde. Primary alcohol + NAD+ <=> Aldehyde + NADH + H+ (R00623, EC 1.1.1.1). Catalysed by S-(hydroxymethyl)glutathione dehydrogenase / alcohol dehydrogenase: A7K98_17570; acetaldehyde dehydrogenase / alcohol dehydrogenase: A7K98_10335; alcohol dehydrogenase, propanol-preferring: A7K98_05000.
  Aldehyde <=> Fatty acid. Aldehyde + NAD+ + H2O <=> Fatty acid + NADH + H+ (R00631, EC 1.2.1.3). Catalysed by aldehyde dehydrogenase (NAD+): A7K98_09540, A7K98_19360.

Compounds on the reference map, across all species
CoA; Acetyl-CoA; Aldehyde; Butanoyl-CoA; Palmitoyl-CoA; Fatty acid; Primary alcohol; Acyl-carrier protein; Hexadecanoic acid; Acetoacetyl-CoA; Reduced rubredoxin; Oxidized rubredoxin; Glutarate; Hexadecanal; Glutaryl-CoA; Long-chain fatty acid; 1-Hexadecanol; Crotonoyl-CoA; (S)-3-Hydroxybutanoyl-CoA; Alkane; Lauroyl-CoA; Octanoyl-CoA; Tetradecanoyl-CoA; L-Palmitoylcarnitine; 2-trans-Dodecenoyl-CoA; omega-Hydroxy fatty acid; (R)-3-Hydroxybutanoyl-CoA; alpha-Hydroxy fatty acid; (S)-3-Hydroxyhexadecanoyl-CoA; 3-Oxopalmitoyl-CoA; (S)-3-Hydroxytetradecanoyl-CoA; 3-Oxotetradecanoyl-CoA; (S)-3-Hydroxydodecanoyl-CoA; 3-Oxododecanoyl-CoA; (S)-Hydroxydecanoyl-CoA; 3-Oxodecanoyl-CoA; (S)-3-Hydroxyoctanoyl-CoA; 3-Oxooctanoyl-CoA; (S)-Hydroxyhexanoyl-CoA; 3-Oxohexanoyl-CoA; Hexanoyl-CoA; trans-Hex-2-enoyl-CoA; trans-Hexadec-2-enoyl-CoA; trans-Tetradec-2-enoyl-CoA; Decanoyl-CoA; trans-Dec-2-enoyl-CoA; trans-Oct-2-enoyl-CoA; trans,cis-Lauro-2,6-dienoyl-CoA; cis,cis-3,6-Dodecadienoyl-CoA; Long-chain acyl-[acyl-carrier protein]

This pathway is Fatty acid degradation - Tatumella citrea.
KEGG pathway tci00071
Class: Metabolism > Lipid metabolism

Modules complete in this genome
  beta-Oxidation, acyl-CoA synthesis (M00086)
  beta-Oxidation (M00087)

Related pathways
  Citrate cycle (TCA cycle); Fatty acid biosynthesis; Glycerolipid metabolism; Glyoxylate and dicarboxylate metabolism; Butanoate metabolism
